Cellular respiration > glycolysis > cytosolic glycolysis > phosphoglycerate mutase
Spirodela polyrhiza, MapMan bin assignment (PLAZA 5.0)

Identifier: 2.1.1.6
Parent bin: Cellular respiration > glycolysis > cytosolic glycolysis

Genes assigned to this bin (2):
- Spipo3G0048100
- Spipo5G0047100
